Lysine biosynthesis - Photobacterium sp. CCB-ST2H9
KEGG pathway phot00300
Organism: Photobacterium sp. CCB-ST2H9 (Prokaryotes > Bacteria > other Gammaproteobacteria > Photobacterium)
The steps and any description are KEGG's general ones. This genome's genes are matched to them by orthology.
Only part of this genome's gene assignments is listed here.
Class: Metabolism > Amino acid metabolism

Lysine biosynthesis, succinyl-DAP pathway, aspartate => lysine (module M00016, complete in this genome)
Step 1: L-Aspartate => 4-Phospho-L-aspartate. ATP + L-Aspartate <=> ADP + 4-Phospho-L-aspartate (R00480, EC 2.7.2.4). Catalysed by bifunctional aspartokinase / homoserine dehydrogenase 1: thrA (L4174_013490).
Step 2: 4-Phospho-L-aspartate => L-Aspartate 4-semialdehyde. Reaction R02291.
Step 3: L-Aspartate 4-semialdehyde => (2S,4S)-4-Hydroxy-2,3,4,5-tetrahydrodipicolinate. Reaction R10147.
Step 4: (2S,4S)-4-Hydroxy-2,3,4,5-tetrahydrodipicolinate => 2,3,4,5-Tetrahydrodipicolinate. 2,3,4,5-Tetrahydrodipicolinate + NAD+ + H2O <=> (2S,4S)-4-Hydroxy-2,3,4,5-tetrahydrodipicolinate + NADH + H+ (R04198, EC 1.17.1.8). Catalysed by 4-hydroxy-tetrahydrodipicolinate reductase: dapB (L4174_013250). Alternatively: 2,3,4,5-Tetrahydrodipicolinate + NADP+ + H2O <=> (2S,4S)-4-Hydroxy-2,3,4,5-tetrahydrodipicolinate + NADPH + H+ (R04199, EC 1.17.1.8). Catalysed by 4-hydroxy-tetrahydrodipicolinate reductase: dapB.
Step 5: 2,3,4,5-Tetrahydrodipicolinate => N-Succinyl-2-L-amino-6-oxoheptanedioate. Succinyl-CoA + 2,3,4,5-Tetrahydrodipicolinate + H2O <=> CoA + N-Succinyl-2-L-amino-6-oxoheptanedioate (R04365, EC 2.3.1.117). Catalysed by 2,3,4,5-tetrahydropyridine-2,6-dicarboxylate N-succinyltransferase: dapD (L4174_003000).
Step 6: N-Succinyl-2-L-amino-6-oxoheptanedioate <=> N-Succinyl-LL-2,6-diaminoheptanedioate. Reaction R04475.
Step 7: N-Succinyl-LL-2,6-diaminoheptanedioate => LL-2,6-Diaminoheptanedioate. N-Succinyl-LL-2,6-diaminoheptanedioate + H2O <=> Succinate + LL-2,6-Diaminoheptanedioate (R02734, EC 3.5.1.18). Catalysed by succinyl-diaminopimelate desuccinylase: dapE (L4174_004085).
Step 8: LL-2,6-Diaminoheptanedioate <=> meso-2,6-Diaminoheptanedioate (R02735, EC 5.1.1.7). Catalysed by diaminopimelate epimerase: dapF (L4174_016010).
Step 9: meso-2,6-Diaminoheptanedioate => L-Lysine. meso-2,6-Diaminoheptanedioate <=> L-Lysine + CO2 (R00451, EC 4.1.1.20). Catalysed by diaminopimelate decarboxylase: lysA (L4174_016015).

Further reactions
meso-2,6-Diaminoheptanedioate => UDP-N-acetylmuramoyl-L-alanyl-gamma-D-glutamyl-meso-2,6-diaminopimelate. ATP + UDP-N-acetylmuramoyl-L-alanyl-D-glutamate + meso-2,6-Diaminoheptanedioate <=> ADP + Orthophosphate + UDP-N-acetylmuramoyl-L-alanyl-gamma-D-glutamyl-meso-2,6-diaminopimelate (R02788, EC 6.3.2.13). Catalysed by UDP-N-acetylmuramoyl-L-alanyl-D-glutamate--2,6-diaminopimelate ligase: murE (L4174_002000).
UDP-N-acetylmuramoyl-L-alanyl-gamma-D-glutamyl-meso-2,6-diaminopimelate => UDP-N-acetylmuramoyl-L-alanyl-D-glutamyl-6-carboxy-L-lysyl-D-alanyl-D-alanine. ATP + UDP-N-acetylmuramoyl-L-alanyl-gamma-D-glutamyl-meso-2,6-diaminopimelate + D-Alanyl-D-alanine <=> ADP + Orthophosphate + UDP-N-acetylmuramoyl-L-alanyl-D-glutamyl-6-carboxy-L-lysyl-D-alanyl-D-alanine (R04617, EC 6.3.2.10). Catalysed by UDP-N-acetylmuramoyl-tripeptide--D-alanyl-D-alanine ligase: murF (L4174_002005).
L-Homoserine <=> L-Aspartate 4-semialdehyde. L-Homoserine + NAD+ <=> L-Aspartate 4-semialdehyde + NADH + H+ (R01773, EC 1.1.1.3). Catalysed by bifunctional aspartokinase / homoserine dehydrogenase 1: thrA.
L-Homoserine <=> L-Aspartate 4-semialdehyde. L-Homoserine + NADP+ <=> L-Aspartate 4-semialdehyde + NADPH + H+ (R01775, EC 1.1.1.3). Catalysed by bifunctional aspartokinase / homoserine dehydrogenase 1: thrA.

Modules complete in this genome
Lysine biosynthesis, succinyl-DAP pathway, aspartate => lysine (M00016)
